# Amino acid metabolism > biosynthesis > aspartate family > asparagine > omega-amidase

Organism: Elaeis guineensis
Source: MapMan bin assignment (PLAZA 5.0)

Genes assigned to this bin (2):
- p5.00_sc00133_p0037
- p5.00_sc00036_p0092

Identifier: 4.1.2.1.4
Parent bin: Amino acid metabolism > biosynthesis > aspartate family > asparagine
